Organism: Marinobacter psychrophilus. Proteins placed by automatic annotation (unreviewed entries).

Sub-pathway: glycolate from 2-phosphoglycolate
Step 1 of 1: phosphoglycolate phosphatase (EC 3.1.3.18). Genes: ABA45_16590 (A0A0H4I7X2)
  2-phosphoglycolate + H2O = glycolate + phosphate [RHEA:14369]

Pathway: glycolate biosynthesis (organic acid metabolism) in Marinobacter psychrophilus.
